EMBL GEMs Sphingomonas koreensis ABOJV: Glycerophospholipid metabolism (part 1 of 2)
Organism: Sphingomonas koreensis ABOJV
162 reactions and 22 genes.
The model file names no subsystems; reactions are grouped by the subsystem or pathway that their identifiers have in BiGG, VMH, KEGG or MetaCyc, so a group may be only a fragment of its pathway.

1. Acyl-(acyl carrier protein):phosphate acyltransferase (C12:0) (ACPPAT120)
   Dodecanoyl-ACP (n-C12:0ACP) + H+ + Phosphate → Acyl carrier protein + Dodecanoly-phosphate (n-C12:0)  (cytosol)
   Genes: plsX [WP_066572696_1] or (plsX [WP_066572696_1] and BRX40_RS13080 [WP_066575645_1])

2. Acyl-phosphate:glycerol-3-phosphate acyltransferase (C12:0) (APG3PAT120)
   Dodecanoly-phosphate (n-C12:0) + Glycerol 3-phosphate → 1-dodecanoyl-sn-glycerol 3-phosphate + H+ + Phosphate  (cytosol)
   Genes: plsY [WP_075150822_1]

3. 1-tetradecanoyl-sn-glycerol 3-phosphate O-acyltransferase (n-C12:0) (AGPAT120), EC 2.3.1.51
   1-dodecanoyl-sn-glycerol 3-phosphate + Dodecanoyl-ACP (n-C12:0ACP) → Acyl carrier protein + 1,2-didodecanoyl-sn-glycerol 3-phosphate  (cytosol)
   Genes: BRX40_RS04155 [WP_066572756_1]

4. CDP-diacylglycerol synthetase (n-C12:0) (DASYN120), EC 2.7.7.41
   CTP + H+ + 1,2-didodecanoyl-sn-glycerol 3-phosphate → CDP-1,2-didodecanoylglycerol + Diphosphate  (cytosol)
   Genes: BRX40_RS14305 [WP_075152072_1]

5. Phosphatidylglycerol synthase (n-C12:0) (PGSA120), EC 2.7.8.5
   CDP-1,2-didodecanoylglycerol + Glycerol 3-phosphate → CMP + H+ + Phosphatidylglycerophosphate (didodecanoyl, n-C12:0)  (cytosol)
   Genes: pgsA [WP_066575149_1]

6. Phosphatidylserine syntase (n-C12:0) (PSSA120), EC 2.7.8.8
   CDP-1,2-didodecanoylglycerol + L-Serine → CMP + H+ + Phosphatidylserine (didodecanoyl, n-C12:0)  (cytosol)

7. Phosphatidylserine decarboxylase (n-C12:0) (PSD120), EC 4.1.1.65
   H+ + Phosphatidylserine (didodecanoyl, n-C12:0) → CO2 + Phosphatidylethanolamine (didodecanoyl, n-C12:0)  (cytosol)
   Genes: BRX40_RS14355 [WP_066575228_1]

8. Acyl-(acyl carrier protein):phosphate acyltransferase (C14:0) (ACPPAT140)
   H+ + Myristoyl-ACP (n-C14:0ACP) + Phosphate → Acyl carrier protein + Tetradecanoyl-phosphate (n-C14:0)  (cytosol)
   Genes: plsX [WP_066572696_1] or (plsX [WP_066572696_1] and BRX40_RS13080 [WP_066575645_1])

9. Acyl-phosphate:glycerol-3-phosphate acyltransferase (C14:0) (APG3PAT140)
   Glycerol 3-phosphate + Tetradecanoyl-phosphate (n-C14:0) → 1-tetradecanoyl-sn-glycerol 3-phosphate + H+ + Phosphate  (cytosol)
   Genes: plsY [WP_075150822_1]

10. 1-tetradecanoyl-sn-glycerol 3-phosphate O-acyltransferase (n-C14:0) (AGPAT140), EC 2.3.1.51
   1-tetradecanoyl-sn-glycerol 3-phosphate + Myristoyl-ACP (n-C14:0ACP) → Acyl carrier protein + 1,2-ditetradecanoyl-sn-glycerol 3-phosphate  (cytosol)
   Genes: BRX40_RS04155 [WP_066572756_1]

11. CDP-diacylglycerol synthetase (n-C14:0) (DASYN140), EC 2.7.7.41
   CTP + H+ + 1,2-ditetradecanoyl-sn-glycerol 3-phosphate → CDP-1,2-ditetradecanoylglycerol + Diphosphate  (cytosol)
   Genes: BRX40_RS14305 [WP_075152072_1]

12. Phosphatidylglycerol synthase (n-C14:0) (PGSA140)
   CDP-1,2-ditetradecanoylglycerol + Glycerol 3-phosphate → CMP + H+ + Phosphatidylglycerophosphate (ditetradecanoyl, n-C14:0)  (cytosol)
   Genes: pgsA [WP_066575149_1]

13. Phosphatidylserine syntase (n-C14:0) (PSSA140)
   CDP-1,2-ditetradecanoylglycerol + L-Serine → CMP + H+ + Phosphatidylserine (ditetradecanoyl, n-C14:0)  (cytosol)

14. Phosphatidylserine decarboxylase (n-C14:0) (PSD140)
   H+ + Phosphatidylserine (ditetradecanoyl, n-C14:0) → CO2 + Phosphatidylethanolamine (ditetradecanoyl, n-C14:0)  (cytosol)
   Genes: BRX40_RS14355 [WP_066575228_1]

15. Acyl-(acyl carrier protein):phosphate acyltransferase (C14:1) (ACPPAT141)
   H+ + Phosphate + Cis-tetradec-7-enoyl-[acyl-carrier protein] (n-C14:1) → Acyl carrier protein + Tetradecanoyl-phosphate (n-C14:1)  (cytosol)
   Genes: plsX [WP_066572696_1] or (plsX [WP_066572696_1] and BRX40_RS13080 [WP_066575645_1])

16. Acyl-phosphate:glycerol-3-phosphate acyltransferase (C14:1) (APG3PAT141)
   Glycerol 3-phosphate + Tetradecanoyl-phosphate (n-C14:1) → 1-tetradec-7-enoyl-sn-glycerol 3-phosphate + H+ + Phosphate  (cytosol)
   Genes: plsY [WP_075150822_1]

17. 1-tetradec-7-enoyl-sn-glycerol 3-phosphate O-acyltransferase (n-C14:1) (AGPAT141), EC 2.3.1.51
   1-tetradec-7-enoyl-sn-glycerol 3-phosphate + Cis-tetradec-7-enoyl-[acyl-carrier protein] (n-C14:1) → Acyl carrier protein + 1,2-ditetradec-7-enoyl-sn-glycerol 3-phosphate  (cytosol)
   Genes: BRX40_RS04155 [WP_066572756_1]

18. CDP-diacylglycerol synthetase (n-C14:1) (DASYN141), EC 2.7.7.41
   CTP + H+ + 1,2-ditetradec-7-enoyl-sn-glycerol 3-phosphate → CDP-1,2-ditetradec-7-enoylglycerol + Diphosphate  (cytosol)
   Genes: BRX40_RS14305 [WP_075152072_1]

19. Phosphatidylglycerol synthase (n-C14:1) (PGSA141)
   CDP-1,2-ditetradec-7-enoylglycerol + Glycerol 3-phosphate → CMP + H+ + Phosphatidylglycerophosphate (ditetradec-7-enoyl, n-C14:1)  (cytosol)
   Genes: pgsA [WP_066575149_1]

20. Phosphatidylserine syntase (n-C14:1) (PSSA141)
   CDP-1,2-ditetradec-7-enoylglycerol + L-Serine → CMP + H+ + Phosphatidylserine (ditetradec-7-enoyl, n-C14:1)  (cytosol)

21. Phosphatidylserine decarboxylase (n-C14:1) (PSD141)
   H+ + Phosphatidylserine (ditetradec-7-enoyl, n-C14:1) → CO2 + Phosphatidylethanolamine (ditetradec-7-enoyl, n-C14:1)  (cytosol)
   Genes: BRX40_RS14355 [WP_066575228_1]

22. Acyl-(acyl carrier protein):phosphate acyltransferase (C16:0) (ACPPAT160)
   H+ + Palmitoyl-ACP (n-C16:0ACP) + Phosphate → Acyl carrier protein + Hexadecanoyl-phosphate (n-C16:0)  (cytosol)
   Genes: plsX [WP_066572696_1] or (plsX [WP_066572696_1] and BRX40_RS13080 [WP_066575645_1])

23. Acyl-phosphate:glycerol-3-phosphate acyltransferase (C16:0) (APG3PAT160)
   Glycerol 3-phosphate + Hexadecanoyl-phosphate (n-C16:0) → 1-hexadecanoyl-sn-glycerol 3-phosphate + H+ + Phosphate  (cytosol)
   Genes: plsY [WP_075150822_1]

24. 1-hexadecanoyl-sn-glycerol 3-phosphate O-acyltransferase (n-C16:0) (AGPAT160), EC 2.3.1.51
   1-hexadecanoyl-sn-glycerol 3-phosphate + Palmitoyl-ACP (n-C16:0ACP) → Acyl carrier protein + 1,2-dihexadecanoyl-sn-glycerol 3-phosphate  (cytosol)
   Genes: BRX40_RS04155 [WP_066572756_1]

25. CDP-diacylglycerol synthetase (n-C16:0) (DASYN160), EC 2.7.7.41
   CTP + H+ + 1,2-dihexadecanoyl-sn-glycerol 3-phosphate → CDP-1,2-dihexadecanoylglycerol + Diphosphate  (cytosol)
   Genes: BRX40_RS14305 [WP_075152072_1]

26. Phosphatidylglycerol synthase (n-C16:0) (PGSA160), EC 2.7.8.5
   CDP-1,2-dihexadecanoylglycerol + Glycerol 3-phosphate → CMP + H+ + Phosphatidylglycerophosphate (dihexadecanoyl, n-C16:0)  (cytosol)
   Genes: pgsA [WP_066575149_1]

27. Phosphatidylserine syntase (n-C16:0) (PSSA160), EC 2.7.8.8
   CDP-1,2-dihexadecanoylglycerol + L-Serine → CMP + H+ + Phosphatidylserine (dihexadecanoyl, n-C16:0)  (cytosol)
   Genes: BRX40_RS14350 [WP_066575226_1]

28. Phosphatidylserine decarboxylase (n-C16:0) (PSD160), EC 4.1.1.65
   H+ + Phosphatidylserine (dihexadecanoyl, n-C16:0) → CO2 + Phosphatidylethanolamine (dihexadecanoyl, n-C16:0)  (cytosol)
   Genes: BRX40_RS14355 [WP_066575228_1]

29. Acyl-(acyl carrier protein):phosphate acyltransferase (C16:1) (ACPPAT161)
   H+ + Cis-hexadec-9-enoyl-[acyl-carrier protein] (n-C16:1) + Phosphate → Acyl carrier protein + Hexadecanoyl-phosphate (n-C16:1)  (cytosol)
   Genes: plsX [WP_066572696_1] or (plsX [WP_066572696_1] and BRX40_RS13080 [WP_066575645_1])

30. Acyl-phosphate:glycerol-3-phosphate acyltransferase (C16:1) (APG3PAT161)
   Glycerol 3-phosphate + Hexadecanoyl-phosphate (n-C16:1) → 1-hexadec-9-enoyl-sn-glycerol 3-phosphate + H+ + Phosphate  (cytosol)
   Genes: plsY [WP_075150822_1]

31. 1-hexadec-7-enoyl-sn-glycerol 3-phosphate O-acyltransferase (n-C16:1) (AGPAT161), EC 2.3.1.51
   1-hexadec-9-enoyl-sn-glycerol 3-phosphate + Cis-hexadec-9-enoyl-[acyl-carrier protein] (n-C16:1) → Acyl carrier protein + 1,2-dihexadec-9-enoyl-sn-glycerol 3-phosphate  (cytosol)
   Genes: BRX40_RS04155 [WP_066572756_1]

32. CDP-diacylglycerol synthetase (n-C16:1) (DASYN161), EC 2.7.7.41
   CTP + H+ + 1,2-dihexadec-9-enoyl-sn-glycerol 3-phosphate → CDP-1,2-dihexadec-9-enoylglycerol + Diphosphate  (cytosol)
   Genes: BRX40_RS14305 [WP_075152072_1]

33. Phosphatidylglycerol synthase (n-C16:1) (PGSA161), EC 2.7.8.5
   CDP-1,2-dihexadec-9-enoylglycerol + Glycerol 3-phosphate → CMP + H+ + Phosphatidylglycerophosphate (dihexadec-9-enoyl, n-C16:1)  (cytosol)
   Genes: pgsA [WP_066575149_1]

34. Phosphatidylserine syntase (n-C16:1) (PSSA161), EC 2.7.8.8
   CDP-1,2-dihexadec-9-enoylglycerol + L-Serine → CMP + H+ + Phosphatidylserine (dihexadec-9-enoyl, n-C16:1)  (cytosol)

35. Phosphatidylserine decarboxylase (n-C16:1) (PSD161), EC 4.1.1.65
   H+ + Phosphatidylserine (dihexadec-9-enoyl, n-C16:1) → CO2 + Phosphatidylethanolamine (dihexadec-9enoyl, n-C16:1)  (cytosol)
   Genes: BRX40_RS14355 [WP_066575228_1]

36. Acyl-(acyl carrier protein):phosphate acyltransferase (C18:0) (ACPPAT180)
   H+ + Octadecanoyl-ACP (n-C18:0ACP) + Phosphate → Acyl carrier protein + Octadecanoyl-phosphate (n-C18:0)  (cytosol)
   Genes: plsX [WP_066572696_1] or (plsX [WP_066572696_1] and BRX40_RS13080 [WP_066575645_1])

37. Acyl-phosphate:glycerol-3-phosphate acyltransferase (C18:0) (APG3PAT180)
   Glycerol 3-phosphate + Octadecanoyl-phosphate (n-C18:0) → 1-octadecanoyl-sn-glycerol 3-phosphate + H+ + Phosphate  (cytosol)
   Genes: plsY [WP_075150822_1]

38. 1-octadecanoyl-sn-glycerol 3-phosphate O-acyltransferase (n-C18:0) (AGPAT180), EC 2.3.1.51
   1-octadecanoyl-sn-glycerol 3-phosphate + Octadecanoyl-ACP (n-C18:0ACP) → Acyl carrier protein + 1,2-dioctadecanoyl-sn-glycerol 3-phosphate  (cytosol)
   Genes: BRX40_RS04155 [WP_066572756_1]

39. CDP-diacylglycerol synthetase (n-C18:0) (DASYN180), EC 2.7.7.41
   CTP + H+ + 1,2-dioctadecanoyl-sn-glycerol 3-phosphate → CDP-1,2-dioctadecanoylglycerol + Diphosphate  (cytosol)
   Genes: BRX40_RS14305 [WP_075152072_1]

40. Phosphatidylglycerol synthase (n-C18:0) (PGSA180), EC 2.7.8.5
   CDP-1,2-dioctadecanoylglycerol + Glycerol 3-phosphate → CMP + H+ + Phosphatidylglycerophosphate (dioctadecanoyl, n-C18:0)  (cytosol)
   Genes: pgsA [WP_066575149_1]

41. Phosphatidylserine syntase (n-C18:0) (PSSA180), EC 2.7.8.8
   CDP-1,2-dioctadecanoylglycerol + L-Serine → CMP + H+ + Phosphatidylserine (dioctadecanoyl, n-C18:0)  (cytosol)
   Genes: BRX40_RS14350 [WP_066575226_1]

42. Phosphatidylserine decarboxylase (n-C18:0) (PSD180), EC 4.1.1.65
   H+ + Phosphatidylserine (dioctadecanoyl, n-C18:0) → CO2 + Phosphatidylethanolamine (dioctadecanoyl, n-C18:0)  (cytosol)
   Genes: BRX40_RS14355 [WP_066575228_1]

43. Acyl-(acyl carrier protein):phosphate acyltransferase (C18:1) (ACPPAT181)
   H+ + Cis-octadec-11-enoyl-[acyl-carrier protein] (n-C18:1) + Phosphate → Acyl carrier protein + Octadecanoyl-phosphate (n-C18:1)  (cytosol)
   Genes: plsX [WP_066572696_1] or (plsX [WP_066572696_1] and BRX40_RS13080 [WP_066575645_1])

44. Acyl-phosphate:glycerol-3-phosphate acyltransferase (C18:1) (APG3PAT181)
   Glycerol 3-phosphate + Octadecanoyl-phosphate (n-C18:1) → 1-octadec-11-enoyl-sn-glycerol 3-phosphate + H+ + Phosphate  (cytosol)
   Genes: plsY [WP_075150822_1]

45. 1-octadec-7-enoyl-sn-glycerol 3-phosphate O-acyltransferase (n-C18:1) (AGPAT181), EC 2.3.1.51
   1-octadec-11-enoyl-sn-glycerol 3-phosphate + Cis-octadec-11-enoyl-[acyl-carrier protein] (n-C18:1) → Acyl carrier protein + 1,2-dioctadec-11-enoyl-sn-glycerol 3-phosphate  (cytosol)
   Genes: BRX40_RS04155 [WP_066572756_1]

46. CDP-diacylglycerol synthetase (n-C18:1) (DASYN181), EC 2.7.7.41
   CTP + H+ + 1,2-dioctadec-11-enoyl-sn-glycerol 3-phosphate → CDP-1,2-dioctadec-11-enoylglycerol + Diphosphate  (cytosol)
   Genes: BRX40_RS14305 [WP_075152072_1]

47. Phosphatidylglycerol synthase (n-C18:1) (PGSA181), EC 2.7.8.5
   CDP-1,2-dioctadec-11-enoylglycerol + Glycerol 3-phosphate → CMP + H+ + Phosphatidylglycerophosphate (dioctadec-11-enoyl, n-C18:1)  (cytosol)
   Genes: pgsA [WP_066575149_1]

48. Phosphatidylserine syntase (n-C18:1) (PSSA181), EC 2.7.8.8
   CDP-1,2-dioctadec-11-enoylglycerol + L-Serine → CMP + H+ + Phosphatidylserine (dioctadec-11-enoyl, n-C18:1)  (cytosol)

49. Phosphatidylserine decarboxylase (n-C18:1) (PSD181), EC 4.1.1.65
   H+ + Phosphatidylserine (dioctadec-11-enoyl, n-C18:1) → CO2 + Phosphatidylethanolamine (dioctadec-11-enoyl, n-C18:1)  (cytosol)
   Genes: BRX40_RS14355 [WP_066575228_1]

50. Aldose reductase (acetol) (ALR4x)
   Acetol + H+ + NADH → (R)-Propane-1,2-diol + NAD+  (cytosol)
   Genes: WP_083629153.1

51. Lysophospholipase L2 (2-acylglycerophosphoethanolamine, n-C12:0) (LPLIPAL2E120)
   2-Acyl-sn-glycero-3-phosphoethanolamine (n-C12:0) + H2O → Dodecanoate (n-C12:0) + Sn-Glycero-3-phosphoethanolamine + H+  (cytosol)
   Genes: BRX40_RS20255 [WP_075152805_1]

52. 2-acyl-glycerophospho-ethanolamine acyltransferase (n-C12:0) (2AGPEAT120)
   2-Acyl-sn-glycero-3-phosphoethanolamine (n-C12:0) + ATP + Dodecanoate (n-C12:0) → AMP + Phosphatidylethanolamine (didodecanoyl, n-C12:0) + Diphosphate  (cytosol)
   Genes: BRX40_RS14210 [WP_075152058_1]

53. 2-acyl-glycerophospho-glycerol acyltransferase (n-C12:0) (2AGPGAT120)
   2-Acyl-sn-glycero-3-phosphoglycerol (n-C12:0) + ATP + Dodecanoate (n-C12:0) → AMP + Phosphatidylglycerol (didodecanoyl, n-C12:0) + Diphosphate  (cytosol)
   Genes: BRX40_RS14210 [WP_075152058_1]

54. Glycerophosphodiester phosphodiesterase (Glycerophosphoethanolamine) (GPDDA2), EC 3.1.4.46
   Sn-Glycero-3-phosphoethanolamine + H2O → Ethanolamine + Glycerol 3-phosphate + H+  (cytosol)
   Genes: BRX40_RS17550 [WP_075152485_1] or BRX40_RS08580 [WP_083629451_1]

55. Glycerol-3-phosphate acyltransferase (C16:0) (G3PAT160), EC 2.3.1.15
   Glycerol 3-phosphate + Palmitoyl-ACP (n-C16:0ACP) → 1-hexadecanoyl-sn-glycerol 3-phosphate + Acyl carrier protein  (cytosol)
   Genes: BRX40_RS03965 [WP_083629320_1]

56. Glycerol-3-phosphate acyltransferase (C16:1) (G3PAT161), EC 2.3.1.15
   Glycerol 3-phosphate + Cis-hexadec-9-enoyl-[acyl-carrier protein] (n-C16:1) → 1-hexadec-9-enoyl-sn-glycerol 3-phosphate + Acyl carrier protein  (cytosol)
   Genes: BRX40_RS03965 [WP_083629320_1]

57. Glycerol-3-phosphate acyltransferase (C18:0) (G3PAT180), EC 2.3.1.15
   Glycerol 3-phosphate + Octadecanoyl-ACP (n-C18:0ACP) → 1-octadecanoyl-sn-glycerol 3-phosphate + Acyl carrier protein  (cytosol)
   Genes: BRX40_RS03965 [WP_083629320_1]

58. Glycerol-3-phosphate acyltransferase (C18:1) (G3PAT181), EC 2.3.1.15
   Glycerol 3-phosphate + Cis-octadec-11-enoyl-[acyl-carrier protein] (n-C18:1) → 1-octadec-11-enoyl-sn-glycerol 3-phosphate + Acyl carrier protein  (cytosol)
   Genes: BRX40_RS03965 [WP_083629320_1]

59. Glycerol-3-phosphate dehydrogenase (NAD) (G3PD1), EC 1.1.1.94
   Glycerol 3-phosphate + NAD+ ⇌ Dihydroxyacetone phosphate + H+ + NADH  (cytosol)
   Genes: BRX40_RS03850 [WP_075150722_1] or BRX40_RS20250 [WP_075152804_1]

60. Lysophospholipase L2 (2-acylglycerophosphoethanolamine, n-C14:0) (LPLIPAL2E140)
   2-Acyl-sn-glycero-3-phosphoethanolamine (n-C14:0) + H2O → Sn-Glycero-3-phosphoethanolamine + H+ + Tetradecanoate (n-C14:0)  (cytosol)
   Genes: BRX40_RS20255 [WP_075152805_1]

61. 2-acyl-glycerophospho-ethanolamine acyltransferase (n-C14:0) (2AGPEAT140)
   2-Acyl-sn-glycero-3-phosphoethanolamine (n-C14:0) + ATP + Tetradecanoate (n-C14:0) → AMP + Phosphatidylethanolamine (ditetradecanoyl, n-C14:0) + Diphosphate  (cytosol)
   Genes: BRX40_RS14210 [WP_075152058_1]

62. 2-acyl-glycerophospho-glycerol acyltransferase (n-C14:0) (2AGPGAT140)
   2-Acyl-sn-glycero-3-phosphoglycerol (n-C14:0) + ATP + Tetradecanoate (n-C14:0) → AMP + Phosphatidylglycerol (ditetradecanoyl, n-C14:0) + Diphosphate  (cytosol)
   Genes: BRX40_RS14210 [WP_075152058_1]

63. Lysophospholipase L2 (2-acylglycerophosphoethanolamine, n-C14:1) (LPLIPAL2E141)
   2-Acyl-sn-glycero-3-phosphoethanolamine (n-C14:1) + H2O → Sn-Glycero-3-phosphoethanolamine + H+ + Tetradecenoate (n-C14:1)  (cytosol)
   Genes: BRX40_RS20255 [WP_075152805_1]

64. 2-acyl-glycerophospho-ethanolamine acyltransferase (n-C14:1) (2AGPEAT141)
   2-Acyl-sn-glycero-3-phosphoethanolamine (n-C14:1) + ATP + Tetradecenoate (n-C14:1) → AMP + Phosphatidylethanolamine (ditetradec-7-enoyl, n-C14:1) + Diphosphate  (cytosol)
   Genes: BRX40_RS14210 [WP_075152058_1]

65. 2-acyl-glycerophospho-glycerol acyltransferase (n-C14:1) (2AGPGAT141)
   2-Acyl-sn-glycero-3-phosphoglycerol (n-C14:1) + ATP + Tetradecenoate (n-C14:1) → AMP + Phosphatidylglycerol (ditetradec-7-enoyl, n-C14:1) + Diphosphate  (cytosol)
   Genes: BRX40_RS14210 [WP_075152058_1]

66. Lysophospholipase L2 (2-acylglycerophosphoethanolamine, n-C16:0) (LPLIPAL2E160), EC 3.1.1.5
   2-Acyl-sn-glycero-3-phosphoethanolamine (n-C16:0) + H2O → Sn-Glycero-3-phosphoethanolamine + H+ + Hexadecanoate (n-C16:0)  (cytosol)
   Genes: BRX40_RS19475 [WP_075152703_1] or BRX40_RS20255 [WP_075152805_1]

67. 2-acyl-glycerophospho-ethanolamine acyltransferase (n-C16:0) (2AGPEAT160), EC 2.3.1.40
   2-Acyl-sn-glycero-3-phosphoethanolamine (n-C16:0) + ATP + Hexadecanoate (n-C16:0) → AMP + Phosphatidylethanolamine (dihexadecanoyl, n-C16:0) + Diphosphate  (cytosol)
   Genes: BRX40_RS14210 [WP_075152058_1]

68. 2-acyl-glycerophospho-glycerol acyltransferase (n-C16:0) (2AGPGAT160)
   2-Acyl-sn-glycero-3-phosphoglycerol (n-C16:0) + ATP + Hexadecanoate (n-C16:0) → AMP + Phosphatidylglycerol (dihexadecanoyl, n-C16:0) + Diphosphate  (cytosol)
   Genes: BRX40_RS14210 [WP_075152058_1]

69. Lysophospholipase L2 (2-acylglycerophosphoethanolamine, n-C16:1) (LPLIPAL2E161)
   2-Acyl-sn-glycero-3-phosphoethanolamine (n-C16:1) + H2O → Sn-Glycero-3-phosphoethanolamine + H+ + Hexadecenoate (n-C16:1)  (cytosol)
   Genes: BRX40_RS20255 [WP_075152805_1]

70. 2-acyl-glycerophospho-ethanolamine acyltransferase (n-C16:1) (2AGPEAT161)
   2-Acyl-sn-glycero-3-phosphoethanolamine (n-C16:1) + ATP + Hexadecenoate (n-C16:1) → AMP + Phosphatidylethanolamine (dihexadec-9enoyl, n-C16:1) + Diphosphate  (cytosol)
   Genes: BRX40_RS14210 [WP_075152058_1]

71. 2-acyl-glycerophospho-glycerol acyltransferase (n-C16:1) (2AGPGAT161)
   2-Acyl-sn-glycero-3-phosphoglycerol (n-C16:1) + ATP + Hexadecenoate (n-C16:1) → AMP + Phosphatidylglycerol (dihexadec-9-enoyl, n-C16:1) + Diphosphate  (cytosol)
   Genes: BRX40_RS14210 [WP_075152058_1]

72. Lysophospholipase L2 (2-acylglycerophosphoethanolamine, n-C18:0) (LPLIPAL2E180), EC 3.1.1.5
   2-Acyl-sn-glycero-3-phosphoethanolamine (n-C18:0) + H2O → Sn-Glycero-3-phosphoethanolamine + H+ + Octadecanoate (n-C18:0)  (cytosol)
   Genes: BRX40_RS19475 [WP_075152703_1] or BRX40_RS20255 [WP_075152805_1]

73. 2-acyl-glycerophospho-ethanolamine acyltransferase (n-C18:0) (2AGPEAT180), EC 2.3.1.40
   2-Acyl-sn-glycero-3-phosphoethanolamine (n-C18:0) + ATP + Octadecanoate (n-C18:0) → AMP + Phosphatidylethanolamine (dioctadecanoyl, n-C18:0) + Diphosphate  (cytosol)
   Genes: BRX40_RS14210 [WP_075152058_1]

74. 2-acyl-glycerophospho-glycerol acyltransferase (n-C18:0) (2AGPGAT180)
   2-Acyl-sn-glycero-3-phosphoglycerol (n-C18:0) + ATP + Octadecanoate (n-C18:0) → AMP + Phosphatidylglycerol (dioctadecanoyl, n-C18:0) + Diphosphate  (cytosol)
   Genes: BRX40_RS14210 [WP_075152058_1]

75. Lysophospholipase L2 (2-acylglycerophosphoethanolamine, n-C18:1) (LPLIPAL2E181)
   2-Acyl-sn-glycero-3-phosphoethanolamine (n-C18:1) + H2O → Sn-Glycero-3-phosphoethanolamine + H+ + Octadecenoate (n-C18:1)  (cytosol)
   Genes: BRX40_RS20255 [WP_075152805_1]

76. 2-acyl-glycerophospho-ethanolamine acyltransferase (n-C18:1) (2AGPEAT181)
   2-Acyl-sn-glycero-3-phosphoethanolamine (n-C18:1) + ATP + Octadecenoate (n-C18:1) → AMP + Phosphatidylethanolamine (dioctadec-11-enoyl, n-C18:1) + Diphosphate  (cytosol)
   Genes: BRX40_RS14210 [WP_075152058_1]

77. 2-acyl-glycerophospho-glycerol acyltransferase (n-C18:1) (2AGPGAT181)
   2-Acyl-sn-glycero-3-phosphoglycerol (n-C18:1) + ATP + Octadecenoate (n-C18:1) → AMP + Phosphatidylglycerol (dioctadec-11-enoyl, n-C18:1) + Diphosphate  (cytosol)
   Genes: BRX40_RS14210 [WP_075152058_1]

78. Lysophospholipase L2 (2-acylglycerophosphoglycerol, n-C12:0) (LPLIPAL2G120)
   2-Acyl-sn-glycero-3-phosphoglycerol (n-C12:0) + H2O → Dodecanoate (n-C12:0) + Glycerophosphoglycerol + H+  (cytosol)
   Genes: BRX40_RS20255 [WP_075152805_1]

79. Glycerophosphodiester phosphodiesterase (Glycerophosphoglycerol) (GPDDA4), EC 3.1.4.46
   Glycerophosphoglycerol + H2O → Glycerol + Glycerol 3-phosphate + H+  (cytosol)
   Genes: BRX40_RS17550 [WP_075152485_1]

80. Lysophospholipase L2 (2-acylglycerophosphoglycerol, n-C14:0) (LPLIPAL2G140)
   2-Acyl-sn-glycero-3-phosphoglycerol (n-C14:0) + H2O → Glycerophosphoglycerol + H+ + Tetradecanoate (n-C14:0)  (cytosol)
   Genes: BRX40_RS20255 [WP_075152805_1]

81. Lysophospholipase L2 (2-acylglycerophosphoglycerol, n-C14:1) (LPLIPAL2G141)
   2-Acyl-sn-glycero-3-phosphoglycerol (n-C14:1) + H2O → Glycerophosphoglycerol + H+ + Tetradecenoate (n-C14:1)  (cytosol)
   Genes: BRX40_RS20255 [WP_075152805_1]

82. Lysophospholipase L2 (2-acylglycerophosphoglycerol, n-C16:0) (LPLIPAL2G160)
   2-Acyl-sn-glycero-3-phosphoglycerol (n-C16:0) + H2O → Glycerophosphoglycerol + H+ + Hexadecanoate (n-C16:0)  (cytosol)
   Genes: BRX40_RS20255 [WP_075152805_1]